Organism: Oryza sativa Kitaake
Source: MapMan bin assignment (PLAZA 5.0)

Genes assigned to this bin (1):
- OsKitaake01g433600

MapMan bin: Protein modification > phosphorylation > CMGC protein kinase superfamily > CDK protein kinase families > protein kinase (CDKB)
Identifier: 18.4.3.1.2
Parent bin: Protein modification > phosphorylation > CMGC protein kinase superfamily > CDK protein kinase families
